Amino acids and related molecules in Hydrogenophaga taeniospiralis NBRC 102512
Subsystem of EMBL GEMs Hydrogenophaga taeniospiralis NBRC 102512, a genome-scale metabolic model of Hydrogenophaga taeniospiralis NBRC 102512. It holds 7 reactions and 3 genes.
The model file names no subsystems; reactions are grouped by the subsystem or pathway that their identifiers have in BiGG, VMH, KEGG or MetaCyc, so a group may be only a fragment of its pathway.

1. Acetylornithine deacetylase (ACODA_1), EC 3.5.1.14, 3.5.1.16
   N2-Acetyl-L-ornithine + H2O → Acetate + L Ornithine  (cytosol)

2. Ornithine carbamoyltransferase (OCBT_1), EC 2.1.3.3
   Carbamoyl phosphate + L Ornithine ⇌ L-Citrulline + H+ + Phosphate  (cytosol)
   Genes: WP_068174008.1

3. Arginase (ARGN_1), EC 3.5.3.1
   L-Arginine + H2O → Urea + L Ornithine  (cytosol)
   Genes: WP_068167456.1

4. Methylmalonate semialdehyde dehydrogenase  acylating (MMSDHir)
   CoA + NAD+ + S Methylmalonate semialdehyde → CO2 + NADH + Propanoyl-CoA  (cytosol)

5. 5 deoxyribos 5 ylhomocysteinase (RHCYS), EC 4.4.1.21
   H2O + S-Ribosyl-L-homocysteine → L-Homocysteine + D-Ribose  (cytosol)

6. L methionine S oxide reductase  trdrd (METSR_S1), EC 1.8.4.13, 1.8.4.14
   Reduced thioredoxin + L Methionine S oxide → H2O + L-Methionine + Oxidized thioredoxin  (cytosol)
   Genes: WP_084236144.1

7. L methionine S oxide reductase  H2O2 (METSR_S2)
   Hydrogen peroxide + L-Methionine → H2O + L Methionine S oxide  (cytosol)
   Genes: WP_084236144.1